Triacylglycerol degradation in Liparis tanakae

Class: Glycerolipid metabolism. Proteins placed by automatic annotation (unreviewed entries).

Member: triacylglycerol lipase (EC 3.1.1.3); hormone-sensitive lipase (EC 3.1.1.79). Genes: LIPE_0 (EYF80_050991, A0A4Z2FCC9)
  a triacylglycerol + H2O = a diacylglycerol + a fatty acid + H(+) [RHEA:12044]
  1-(9Z-octadecenoyl)-glycerol + H2O = glycerol + (9Z)-octadecenoate + H(+) [RHEA:38487]
  1,2,3-tri-(9Z-octadecenoyl)-glycerol + H2O = di-(9Z)-octadecenoylglycerol + (9Z)-octadecenoate + H(+) [RHEA:38575]
  1,2-di-(9Z-octadecenoyl)-glycerol + (9Z)-octadecenoate + H(+) = 1,2,3-tri-(9Z-octadecenoyl)-glycerol + H2O [RHEA:38379]
  2-(9Z-octadecenoyl)-glycerol + H2O = glycerol + (9Z)-octadecenoate + H(+) [RHEA:38491]
  2-(5Z,8Z,11Z,14Z-eicosatetraenoyl)-glycerol + H2O = glycerol + (5Z,8Z,11Z,14Z)-eicosatetraenoate + H(+) [RHEA:26132]
  all-trans-retinyl hexadecanoate + H2O = all-trans-retinol + hexadecanoate + H(+) [RHEA:13933]
  1-O-hexadecyl-2-acetyl-sn-glycerol + H2O = 1-O-hexadecyl-sn-glycerol + acetate + H(+) [RHEA:38563]
  cholesteryl (9Z-octadecenoate) + H2O = cholesterol + (9Z)-octadecenoate + H(+) [RHEA:33875]
  2,3-di-(9Z)-octadecenoyl-sn-glycerol + H2O = 2-(9Z-octadecenoyl)-glycerol + (9Z)-octadecenoate + H(+) [RHEA:38383]
  1,2-di-(9Z-octadecenoyl)-glycerol + H2O = 2-(9Z-octadecenoyl)-glycerol + (9Z)-octadecenoate + H(+) [RHEA:38659]
  1,3-di-(9Z-octadecenoyl)-glycerol + H2O = 1-(9Z-octadecenoyl)-glycerol + (9Z)-octadecenoate + H(+) [RHEA:39939]
  a diacylglycerol + H2O = a monoacylglycerol + a fatty acid + H(+) [RHEA:32731]
  a monoacylglycerol + H2O = glycerol + a fatty acid + H(+) [RHEA:15245]
  1,2-di-(9Z-octadecenoyl)-sn-glycerol + H2O = (9Z-octadecenoyl)-glycerol + (9Z)-octadecenoate + H(+) [RHEA:39935]
  1,2-di-(9Z-octadecenoyl)-glycerol + H2O = (9Z-octadecenoyl)-glycerol + (9Z)-octadecenoate + H(+) [RHEA:38455]
